Organism: Rattus norvegicus (translated from human by orthology)
Evidence: text mining, prediction, high-throughput screens or automatic expansion of pathway diagrams; not curated as such by hand

Text-mined or predicted regulation:
- A6HC66 regulates transcription of [this gene product] [PAZAR, DoRothEA confidence D; PMID 21447827]
- Transcription factors without a cited paper, each regulates transcription of [this gene product]: A0A8I5ZMQ8, Egr1, Ets1, Fos, Foxa1, Gata2, Gata3, Hnf4a, Mitf, Tfap2c [PAZAR, DoRothEA confidence D]; A0A8I5ZY95, A6IHA5, A6JIQ4, Ascl1, Bcl6, Maf, Max, Mbd1, Nfya, Nr2f1, Snai2, Tcf3, Zfp263, Zkscan1 [ReMap, DoRothEA confidence D]; Myc [JASPAR, ReMap, DoRothEA confidence C]

Target: Meak7
Identifier: D4A255